Target: Rab3gap1
Organism: Mus musculus (translated from human by orthology)
Identifier: Q80UJ7
Protein name: Rab3 GTPase-activating protein catalytic subunit

Regulation collected from pathway and interaction resources:
- Foxp3 (Forkhead box protein P3) regulates transcription of Rab3gap1 [HTRIdb; PMID 20554955]
- Yy1 (Transcriptional repressor protein YY1) induces transcription of Rab3gap1 [DoRothEA-A, JASPAR, ORegAnno, DoRothEA confidence A; PMID 22951020]
- Binding partners, no direction known: Gabarapl1 [SPIKE; PMID 20562859]; Map1lc3a [SPIKE; PMID 20562859]; Vapa [ELM, HINT; PMID 22276202, 24885147, 25612670, 33961781, 35271311]; Vapb [ELM, HINT; PMID 22276202, 24885147, 25612670, 33961781, 35271311]